epoxysqualene biosynthesis

Organism: Manihot esculenta
Source: CassavaCyc enzyme list, placed on PMN pathways by enzyme name (computationally predicted pathway/genome database)

Steps:
1. 2 (2E,6E)-farnesyl diphosphate + NAD(P)H + H+ <=> squalene + 2 diphosphate + NAD(P)+ (EC 2.5.1.21; RXN-13162)
   enzyme: squalene synthase, encoded by Manes.11G092100, Manes.04G084600
2. squalene + dioxygen + a reduced [NADPH-hemoprotein reductase] => (3S)-2,3-epoxy-2,3-dihydrosqualene + H2O + an oxidized [NADPH-hemoprotein reductase] (EC 1.14.14.17; SQUALENE-MONOOXYGENASE-RXN)
   enzyme: squalene,NADPH:oxygen oxidoreductase (2,3-epoxidizing), encoded by Manes.10G087710, Manes.10G087720, Manes.10G087730, Manes.10G088600, Manes.10G088658, Manes.10G088700, Manes.10G088716, Manes.10G088900, Manes.10G089100, Manes.10G089158, Manes.10G090050, Manes.10G090101, Manes.10G090151, Manes.10G091832, Manes.05G184200, Manes.12G118000, Manes.13G108200, Manes.18G050300, Manes.07G049600

Genes (21): Manes.11G092100, Manes.04G084600, Manes.10G087710, Manes.10G087720, Manes.10G087730, Manes.10G088600, Manes.10G088658, Manes.10G088700, Manes.10G088716, Manes.10G088900, Manes.10G089100, Manes.10G089158, Manes.10G090050, Manes.10G090101, Manes.10G090151, Manes.10G091832, Manes.05G184200, Manes.12G118000, Manes.13G108200, Manes.18G050300, Manes.07G049600

Identifier: PWY-5670
Pathway class: Fatty Acid and Lipid Biosynthesis; Triterpenoid Biosynthesis
Part of: plant sterol biosynthesis II; phytosterol biosynthesis (plants)
Linked pathways: (2E,6E)-farnesyl diphosphate -> trans, trans-farnesyl diphosphate biosynthesis
Evidence in the reference record: computational

Summary (from the reference record of this pathway):
squalene is a naturally occurring polyprenyl compound primarily known for its key role as an intermediate in sterol biosynthesis. The name originates from the scientific name for the shark (Squalus spp.), since shark liver oil is considered the richest source of squalene. However, squalene is abundant in many plant oils, including olive oil, palm oil, wheat-germ oil, amaranth oil, and rice bran oil. Squalene is structurally similar to β-carotene, and is produced in two steps from two molecules of (2E,6E)-farnesyl diphosphate which are joined and reduced by the enzyme squalene synthase. After its biosynthesis, squalene can be transported to other areas of the body for incorporation into tissues (in humans, about 60 percent of dietary squalene is absorbed and transported in serum to be distributed ubiquitously in different tissues, with the greatest concentration in the skin [PMID 9988781]) or it can be further metabolized by the enzyme squalene monooxygenase, generating (3S)-2,3-epoxy-2,3-dihydrosqualene. The fate of (3S)-2,3-epoxy-2,3-dihydrosqualene is different in different organisms. In animals and fungi it is substrate for lanosterol synthase, an enzyme that generates lanosterol, a main gateway for the synthesis of all other sterols in these organisms, including cholesterol (see cholesterol biosynthesis I). In plants (3S)-2,3-epoxy-2,3-dihydrosqualene is processed by cycloartenol synthase, which generates cycloartenol. This compound is then converted to many different sterol compounds (see phytosterol biosynthesis (plants)). Sterol biosynthesis by prokaryotic organisms is very rare. However, steroid precursors including lanosterol and cycloartenol were isolated from several prokaryotes, including Stigmatella aurantiaca [PMID 12519197], Nannocystis exedens, Gemmata obscuriglobus [PMID 14660793] and Methylosphaera hansonii [PMID 10802170]. In addtions, genes encoding the enzymes sqalene epoxidase and lanosterol synthase have been cloned from Methylococcus capsulatus [PMID 17928701].
